Tetrahydrofolate interconversion in Polaribacter porphyrae

Class: One-carbon metabolism. Proteins placed by automatic annotation (unreviewed entries).

Member: glycine hydroxymethyltransferase (EC 2.1.2.1). Genes: glyA (BTO18_02280, A0A2S7WKG1)
  (6R)-5,10-methylene-5,6,7,8-tetrahydrofolate + glycine + H2O = (6S)-5,6,7,8-tetrahydrofolate + L-serine [RHEA:15481]
Member: methylenetetrahydrofolate reductase (NADH) (EC 1.5.1.54); methylenetetrahydrofolate reductase [NAD(P)H] (EC 1.5.1.20). Genes: BTO18_09590 (A0A2S7WP65)
  (6S)-5-methyl-5,6,7,8-tetrahydrofolate + NAD(+) = (6R)-5,10-methylene-5,6,7,8-tetrahydrofolate + NADH + H(+) [RHEA:19821]
Member: formate--tetrahydrofolate ligase (EC 6.3.4.3). Genes: fhs (BTO18_09140, A0A2S7WPE4)
  (6S)-5,6,7,8-tetrahydrofolate + formate + ATP = (6R)-10-formyltetrahydrofolate + ADP + phosphate [RHEA:20221]
Member: methylenetetrahydrofolate dehydrogenase (NADP(+)) (EC 1.5.1.5); methenyltetrahydrofolate cyclohydrolase (EC 3.5.4.9). Genes: folD (BTO18_02630, A0A2S7WLH6)
  (6R)-5,10-methylene-5,6,7,8-tetrahydrofolate + NADP(+) = (6R)-5,10-methenyltetrahydrofolate + NADPH [RHEA:22812]
  (6R)-5,10-methenyltetrahydrofolate + H2O = (6R)-10-formyltetrahydrofolate + H(+) [RHEA:23700]
